GHSR: predicted functional interactions
Reactome functional interaction network. Organism: Homo sapiens.

- GHSR has a predicted functional interaction (classifier score) with DRD1 (0.91), LEPR (0.90).